One subsystem of ecModel_batch_curated (Yeast-Species-GEMs, ec_Lachancea_fermentati_GEM), a genome-scale metabolic model of Lachancea fermentati: 16 reactions and 1 gene.

- ATP + 1-phosphatidyl-1D-myo-inositol 4-phosphate (1-16:0, 2-16:1) → ADP + H+ + 1-phosphatidyl-1D-myo-inositol 4,5-bisphosphate (1-16:0, 2-16:1) in the nucleus. PI 4-P 5-kinase (1-16:0, 2-16:1), nucleus (EC 2.7.1.68), encoded by A0A1G4MJP6_LACFM.
- ATP + 1-phosphatidyl-1D-myo-inositol 4-phosphate (1-16:1, 2-16:1) → ADP + H+ + 1-phosphatidyl-1D-myo-inositol 4,5-bisphosphate (1-16:1, 2-16:1) in the nucleus. PI 4-P 5-kinase (1-16:1, 2-16:1), nucleus (EC 2.7.1.68), encoded by A0A1G4MJP6_LACFM.
- ATP + 1-phosphatidyl-1D-myo-inositol 4-phosphate (1-18:0, 2-16:1) → ADP + H+ + 1-phosphatidyl-1D-myo-inositol 4,5-bisphosphate (1-18:0, 2-16:1) in the nucleus. PI 4-P 5-kinase (1-18:0, 2-16:1), nucleus (EC 2.7.1.68), encoded by A0A1G4MJP6_LACFM.
- ATP + 1-phosphatidyl-1D-myo-inositol 4-phosphate (1-18:1, 2-16:1) → ADP + H+ + 1-phosphatidyl-1D-myo-inositol 4,5-bisphosphate (1-18:1, 2-16:1) in the nucleus. PI 4-P 5-kinase (1-18:1, 2-16:1), nucleus (EC 2.7.1.68), encoded by A0A1G4MJP6_LACFM.
- ATP + 1-phosphatidyl-1D-myo-inositol 4-phosphate (1-16:0, 2-18:1) → ADP + H+ + 1-phosphatidyl-1D-myo-inositol 4,5-bisphosphate (1-16:0, 2-18:1) in the nucleus. PI 4-P 5-kinase (1-16:0, 2-18:1), nucleus (EC 2.7.1.68), encoded by A0A1G4MJP6_LACFM.
- ATP + 1-phosphatidyl-1D-myo-inositol 4-phosphate (1-16:1, 2-18:1) → ADP + H+ + 1-phosphatidyl-1D-myo-inositol 4,5-bisphosphate (1-16:1, 2-18:1) in the nucleus. PI 4-P 5-kinase (1-16:1, 2-18:1), nucleus (EC 2.7.1.68), encoded by A0A1G4MJP6_LACFM.
- ATP + 1-phosphatidyl-1D-myo-inositol 4-phosphate (1-18:0, 2-18:1) → ADP + H+ + 1-phosphatidyl-1D-myo-inositol 4,5-bisphosphate (1-18:0, 2-18:1) in the nucleus. PI 4-P 5-kinase (1-18:0, 2-18:1), nucleus (EC 2.7.1.68), encoded by A0A1G4MJP6_LACFM.
- ATP + 1-phosphatidyl-1D-myo-inositol 4-phosphate (1-18:1, 2-18:1) → ADP + H+ + 1-phosphatidyl-1D-myo-inositol 4,5-bisphosphate (1-18:1, 2-18:1) in the nucleus. PI 4-P 5-kinase (1-18:1, 2-18:1), nucleus (EC 2.7.1.68), encoded by A0A1G4MJP6_LACFM.
- ATP + 1-phosphatidyl-1D-myo-inositol 4-phosphate (1-16:0, 2-16:1) → H+ + ADP + 1-phosphatidyl-1D-myo-inositol 4,5-bisphosphate (1-16:0, 2-16:1) in the cell envelope. PI 4-P 5-kinase (1-16:0, 2-16:1), cell envelope (EC 2.7.1.68), encoded by A0A1G4MJP6_LACFM.
- ATP + 1-phosphatidyl-1D-myo-inositol 4-phosphate (1-16:1, 2-16:1) → H+ + ADP + 1-phosphatidyl-1D-myo-inositol 4,5-bisphosphate (1-16:1, 2-16:1) in the cell envelope. PI 4-P 5-kinase (1-16:1, 2-16:1), cell envelope (EC 2.7.1.68), encoded by A0A1G4MJP6_LACFM.
- ATP + 1-phosphatidyl-1D-myo-inositol 4-phosphate (1-18:0, 2-16:1) → H+ + ADP + 1-phosphatidyl-1D-myo-inositol 4,5-bisphosphate (1-18:0, 2-16:1) in the cell envelope. PI 4-P 5-kinase (1-18:0, 2-16:1), cell envelope (EC 2.7.1.68), encoded by A0A1G4MJP6_LACFM.
- ATP + 1-phosphatidyl-1D-myo-inositol 4-phosphate (1-18:1, 2-16:1) → H+ + ADP + 1-phosphatidyl-1D-myo-inositol 4,5-bisphosphate (1-18:1, 2-16:1) in the cell envelope. PI 4-P 5-kinase (1-18:1, 2-16:1), cell envelope (EC 2.7.1.68), encoded by A0A1G4MJP6_LACFM.
- ATP + 1-phosphatidyl-1D-myo-inositol 4-phosphate (1-16:0, 2-18:1) → H+ + ADP + 1-phosphatidyl-1D-myo-inositol 4,5-bisphosphate (1-16:0, 2-18:1) in the cell envelope. PI 4-P 5-kinase (1-16:0, 2-18:1), cell envelope (EC 2.7.1.68), encoded by A0A1G4MJP6_LACFM.
- ATP + 1-phosphatidyl-1D-myo-inositol 4-phosphate (1-16:1, 2-18:1) → H+ + ADP + 1-phosphatidyl-1D-myo-inositol 4,5-bisphosphate (1-16:1, 2-18:1) in the cell envelope. PI 4-P 5-kinase (1-16:1, 2-18:1), cell envelope (EC 2.7.1.68), encoded by A0A1G4MJP6_LACFM.
- ATP + 1-phosphatidyl-1D-myo-inositol 4-phosphate (1-18:0, 2-18:1) → H+ + ADP + 1-phosphatidyl-1D-myo-inositol 4,5-bisphosphate (1-18:0, 2-18:1) in the cell envelope. PI 4-P 5-kinase (1-18:0, 2-18:1), cell envelope (EC 2.7.1.68), encoded by A0A1G4MJP6_LACFM.
- ATP + 1-phosphatidyl-1D-myo-inositol 4-phosphate (1-18:1, 2-18:1) → H+ + ADP + 1-phosphatidyl-1D-myo-inositol 4,5-bisphosphate (1-18:1, 2-18:1) in the cell envelope. PI 4-P 5-kinase (1-18:1, 2-18:1), cell envelope (EC 2.7.1.68), encoded by A0A1G4MJP6_LACFM.

Subsystem: Mitophagy - yeast